Acetyl-CoA biosynthesis in Claviceps purpurea 20.1

Class: Metabolic intermediate biosynthesis. Proteins placed by automatic annotation (unreviewed entries).

Sub-pathway: acetyl-CoA from acetate
Step 1 of 2: acetate kinase (EC 2.7.2.1). Genes: CPUR_08344 (M1VYV3)
  acetate + ATP = acetyl phosphate + ADP [RHEA:11352]
